L-homocysteine biosynthesis in Defluviitoga tunisiensis

Class: Amino-acid biosynthesis. Proteins placed by automatic annotation (unreviewed entries).

Sub-pathway: L-homocysteine from S-adenosyl-L-homocysteine
Step 1 of 1: adenosylhomocysteinase (EC 3.13.2.1). Genes: ahcY (DTL3_1695, A0A0C7P0B5)
  S-adenosyl-L-homocysteine + H2O = L-homocysteine + adenosine [RHEA:21708]
